Organism: Oryza sativa Kitaake
Source: MapMan bin assignment (PLAZA 5.0)

Genes assigned to this bin (1):
- OsKitaake02g280800

MapMan bin: Secondary metabolism > terpenoids > isoprenyl diphosphate biosynthesis > geranyl diphosphate synthase complex > regulatory subunit SSU/IDS12
Identifier: 9.1.3.1.2
Parent bin: Secondary metabolism > terpenoids > isoprenyl diphosphate biosynthesis > geranyl diphosphate synthase complex
